A KEGG organism pathway
Organism: Myotis daubentonii (Daubenton's bat) (Eukaryotes > Animals > Mammals > Chiroptera)
Genes are placed on KEGG's reference pathway by orthology. The organism may not use every step.

Genes:
  GET3 (132234911): arsenite/tail-anchored protein-transporting ATPase [K01551; EC 7.3.2.7, 7.3.-.-]
  SRP14 (132239145): signal recognition particle subunit SRP14 [K03104]
  132225785: signal recognition particle subunit SRP19 [K03105]
  SRP19 (132233359): signal recognition particle subunit SRP19 [K03105]
  SRP54 (132241642): signal recognition particle subunit SRP54 [K03106; EC 3.6.5.4]
  SRP68 (132219120): signal recognition particle subunit SRP68 [K03107]
  SRP72 (132218752): signal recognition particle subunit SRP72 [K03108]
  SRP9 (132222607): signal recognition particle subunit SRP9 [K03109]
  132230531: signal recognition particle subunit SRP9 [K03109]
  OXA1L (132240371): YidC/Oxa1 family membrane protein insertase [K03217]
  SEC61G (132211204): protein transport protein SEC61 subunit gamma and related proteins [K07342]
  SEC61B (132212194): protein transport protein SEC61 subunit beta [K09481]
  132226669: protein transport protein SEC61 subunit beta [K09481]
  HSPA5 (132212385): endoplasmic reticulum chaperone BiP [K09490; EC 5.6.1.10]
  SEC63 (132237022): translocation protein SEC63 [K09540]
  IMMP1L (132241093): mitochondrial inner membrane protease subunit 1 [K09647; EC 3.4.21.-]
  IMMP2L (132211199): mitochondrial inner membrane protease subunit 2 [K09648; EC 3.4.21.-]
  SEC61A1 (132239835): protein transport protein SEC61 subunit alpha [K10956]
  SEC61A2 (132242498): protein transport protein SEC61 subunit alpha [K10956]
  SRPRB (132215549): signal recognition particle receptor subunit beta [K12272]
  SEC62 (132230093): translocation protein SEC62 [K12275]
  SPCS1 (132215310): signal peptidase complex subunit 1 [K12946; EC 3.4.-.-]
  132218553: signal peptidase complex subunit 1 [K12946; EC 3.4.-.-]
  SPCS2 (132240795): signal peptidase complex subunit 2 [K12947; EC 3.4.-.-]
  132242908: signal peptidase complex subunit 2 [K12947; EC 3.4.-.-]
  SPCS3 (132228770): signal peptidase complex subunit 3 [K12948; EC 3.4.-.-]
  SEC11A (132222808): signal peptidase I [K13280; EC 3.4.21.89]
  SEC11C (132239638): signal peptidase I [K13280; EC 3.4.21.89]
  SRPRA (132221602): signal recognition particle receptor subunit alpha [K13431]
  SGTA (132235225): small glutamine-rich tetratricopeptide repeat-containing protein alpha [K16365]
  GET4 (132236066): Golgi to ER traffic protein 4 [K23387]
  132213874: ubiquitin-like protein 4 [K23388]
  UBL4A (132225260): ubiquitin-like protein 4 [K23388]
  BAG6 (132237685): large proline-rich protein BAG6 [K23390]
  TMEM208 (132217482): SRP-independent targeting protein 2 [K27164]

Name of this pathway: Protein export - Myotis daubentonii (Daubenton's bat)
KEGG pathway mdt03060
Class: Genetic Information Processing > Folding, sorting and degradation
